# Tyrosine metabolism - Ferroplasma acidiphilum
KEGG pathway fai00350
Organism: Ferroplasma acidiphilum (Prokaryotes > Archaea > Thermoplasmatota > Ferroplasma)
Genes are placed on KEGG's reference pathway by orthology. The organism may not use every step.
Class: Metabolism > Amino acid metabolism

[Reactions]
L-Tyrosine <=> 3-(4-Hydroxyphenyl)pyruvate. L-Tyrosine + 2-Oxoglutarate <=> 3-(4-Hydroxyphenyl)pyruvate + L-Glutamate (R00734, EC 2.6.1.1, 2.6.1.9). Catalysed by aspartate aminotransferase: FAD_1098; histidinol-phosphate aminotransferase: FAD_1384.
3-(4-Hydroxyphenyl)pyruvate => Homogentisate. 3-(4-Hydroxyphenyl)pyruvate + Oxygen <=> Homogentisate + CO2 (R02521, EC 1.13.11.27). Catalysed by 4-hydroxyphenylpyruvate dioxygenase: FAD_1060.
Homogentisate => 4-Maleylacetoacetate. Homogentisate + Oxygen <=> 4-Maleylacetoacetate (R02519, EC 1.13.11.5). Catalysed by homogentisate 1,2-dioxygenase: FAD_1058.
Succinate semialdehyde => Succinate. Succinate semialdehyde + NAD+ + H2O <=> Succinate + NADH + H+ (R00713, EC 1.2.1.16). Catalysed by succinate-semialdehyde dehydrogenase / glutarate-semialdehyde dehydrogenase: FAD_1409.
Succinate semialdehyde => Succinate. Succinate semialdehyde + NADP+ + H2O <=> Succinate + NADPH + H+ (R00714, EC 1.2.1.16, 1.2.1.79). Catalysed by succinate-semialdehyde dehydrogenase / glutarate-semialdehyde dehydrogenase: FAD_1409.
